(R)-mevalonate biosynthesis in Sporisorium reilianum SRZ2

Class: Metabolic intermediate biosynthesis. Proteins placed by automatic annotation (unreviewed entries).

Sub-pathway: (R)-mevalonate from acetyl-CoA
Step 3 of 3: hydroxymethylglutaryl-CoA reductase (NADPH) (EC 1.1.1.34). Genes: sr14072 (E7A1Q7)
  (R)-mevalonate + 2 NADP(+) + CoA = (3S)-3-hydroxy-3-methylglutaryl-CoA + 2 NADPH + 2 H(+) [RHEA:15989]
